DTMP biosynthesis via salvage pathway in Fragilariopsis cylindrus CCMP1102

Class: Pyrimidine metabolism. Proteins placed by automatic annotation (unreviewed entries).

Sub-pathway: dTMP from thymine
Step 1 of 2: thymidine phosphorylase (EC 2.4.2.4); pyrimidine-nucleoside phosphorylase (EC 2.4.2.2). Genes: GT5_1 (FRACYDRAFT_211024, A0A1E7F2H7)
  thymidine + phosphate = 2-deoxy-alpha-D-ribose 1-phosphate + thymine [RHEA:16037]
